Urea cycle in Viridothelium virens

Class: Nitrogen metabolism. Proteins placed by automatic annotation (unreviewed entries).

Sub-pathway: L-ornithine and urea from L-arginine
Step 1 of 1: arginase (EC 3.5.3.1). Genes: EV356DRAFT_450292 (A0A6A6H2X5)
  L-arginine + H2O = urea + L-ornithine [RHEA:20569]
